Organism: Roseivivax jejudonensis. Proteins placed by automatic annotation (unreviewed entries).

Sub-pathway: (R)-pantoate from 3-methyl-2-oxobutanoate
Step 2 of 2: 2-dehydropantoate 2-reductase (EC 1.1.1.169). Genes: panE (ROJ8625_00101, A0A1X6Y3J6)
  (R)-pantoate + NADP(+) = 2-dehydropantoate + NADPH + H(+) [RHEA:16233]

Sub-pathway: (R)-pantothenate from (R)-pantoate and beta-alanine
Step 1 of 1: pantoate--beta-alanine ligase (AMP-forming) (EC 6.3.2.1). Genes: panC (ROJ8625_02610, A0A1X6ZKG4)
  (R)-pantoate + beta-alanine + ATP = (R)-pantothenate + AMP + diphosphate + H(+) [RHEA:10912]

Pathway: (R)-pantothenate biosynthesis (cofactor biosynthesis) in Roseivivax jejudonensis.
